Heme O biosynthesis in Rothia kristinae

Class: Porphyrin-containing compound metabolism. Proteins placed by automatic annotation (unreviewed entries).

Sub-pathway: heme O from protoheme
Step 1 of 1: heme o synthase (EC 2.5.1.141). Genes: ctaB (AN277_0206965, A0A199NRU2)
  heme b + (2E,6E)-farnesyl diphosphate + H2O = Fe(II)-heme o + diphosphate [RHEA:28070]
